# Glycosaminoglycan degradation - Mycetomoellerius zeteki
KEGG pathway mzt00531
Organism: Mycetomoellerius zeteki (Eukaryotes > Animals > Insects > Hymenoptera)
Projected from a reference pathway through KEGG orthologs, so not all of it need apply to this organism.
Only part of this genome's gene assignments is listed here.
Class: Metabolism > Glycan biosynthesis and metabolism

[Heparan sulfate degradation (module M00078, partly present)]
1) Heparan sulfate <=> (GlcA)2 (GlcN)1 (GlcNAc)1 (LIdoA)1 (S)4. Heparan sulfate + H2O <=> Heparan sulfate + G13034 (R07811, EC 3.2.1.166). Catalysed by heparanase: 108729129.
2) (GlcA)2 (GlcN)1 (GlcNAc)1 (LIdoA)1 (S)4 => (GlcA)2 (GlcN)1 (GlcNAc)1 (LIdoA)1 (S)3. G13034 + H2O <=> G13035 + Sulfate (R07812, EC 3.1.6.13). Catalysed by iduronate 2-sulfatase: Ids (108721965).
3) (GlcA)2 (GlcN)1 (GlcNAc)1 (LIdoA)1 (S)3 => (GlcA)2 (GlcN)1 (GlcNAc)1 (S)3. Reaction R07813.
4) (GlcA)2 (GlcN)1 (GlcNAc)1 (S)3 => (GlcA)2 (GlcN)1 (GlcNAc)1 (S)2. G13036 + H2O <=> G13037 + Sulfate (R07814, EC 3.10.1.1). Catalysed by N-sulfoglucosamine sulfohydrolase: Sgsh (108721812).
5) (GlcA)2 (GlcN)1 (GlcNAc)1 (S)2 => (GlcA)2 (GlcNAc)2 (S)2. Reaction R07815.
6) (GlcA)2 (GlcNAc)2 (S)2 => (GlcA)2 (GlcNAc)1 (S)2. G13038 + H2O <=> G13039 + N-Acetyl-D-glucosamine (R07816, EC 3.2.1.50). Catalysed by alpha-N-acetylglucosaminidase: Naglu (108721410).
7) (GlcA)2 (GlcNAc)1 (S)2 => (GlcA)2 (GlcNAc)1 (S)1. Reaction R07817.
8) (GlcA)2 (GlcNAc)1 (S)1 => (GlcA)1 (GlcNAc)1 (S)1. G13040 + H2O <=> G09660 + D-Glucuronate (R07818, EC 3.2.1.31). Catalysed by beta-glucuronidase: 108724803.
9) (GlcA)1 (GlcNAc)1 (S)1 => (GlcA)1 (GlcNAc)1. G09660 + H2O <=> G02632 + Sulfate (R07819, EC 3.1.6.14). Catalysed by N-acetylglucosamine-6-sulfatase: 108724863.

[Keratan sulfate degradation (module M00079, partly present)]
1) Keratan sulfate => (Gal)2 (GlcNAc)2 (S)3. Reaction R07805.
2) (Gal)2 (GlcNAc)2 (S)3 => (Gal)2 (GlcNAc)2 (S)2. Reaction R07806.
3) (Gal)2 (GlcNAc)2 (S)2 => (Gal)1 (GlcNAc)2 (S)2. G01977 + H2O <=> G13073 + D-Galactose (R07807, EC 3.2.1.23). Catalysed by beta-galactosidase: 108721600.
4) (Gal)1 (GlcNAc)2 (S)2 => (Gal)1 (GlcNAc)2 (S)1. G13073 + H2O <=> G13074 + Sulfate (R07808, EC 3.1.6.14). Catalysed by N-acetylglucosamine-6-sulfatase: 108724863.
5) (Gal)1 (GlcNAc)2 (S)1 => (Gal)1 (GlcNAc)1 (S)1. G13074 + H2O <=> G01391 + N-Acetyl-D-glucosamine (R07809, EC 3.2.1.52). Catalysed by hexosaminidase: Hexo1 (108730120).
- Alternative to steps 4-5: (Gal)1 (GlcNAc)2 (S)2 => (Gal)1 (GlcNAc)1 (S)1. G13073 + H2O <=> G01391 + N-Acetyl-D-glucosamine 6-sulfate (R07810, EC 3.2.1.52). Catalysed by hexosaminidase: Hexo1.

[Further reactions]
- (GalNAc)2 (GlcA)1 (LIdoA)1 (S)3 => (GalNAc)2 (GlcA)1 (LIdoA)1 (S)2. G13041 + H2O <=> G13042 + Sulfate (R07821, EC 3.1.6.13). Catalysed by iduronate 2-sulfatase: Ids.
- (GalNAc)2 (GlcA)1 (S)1 => DWA-2. G13043 + H2O <=> DWA-2 + N-Acetylgalactosamine (R07824, EC 3.2.1.35). Catalysed by hyaluronoglucosaminidase: 108722448.
- (GalNAc)2 (GlcA)1 (S)2 => DWA-2. G12336 + H2O <=> DWA-2 + N-Acetylgalactosamine 4-sulfate (R07825, EC 3.2.1.35). Catalysed by hyaluronoglucosaminidase: 108722448.
- Hyaluronic acid => (GlcA)2 (GlcNAc)2. Hyaluronic acid + H2O <=> Hyaluronic acid + G00526 (R10905, EC 3.2.1.35). Catalysed by hyaluronoglucosaminidase: 108722448.
- (GlcA)2 (GlcNAc)2 => (GlcA)1 (GlcNAc)2. G00526 + H2O <=> G00711 + D-Glucuronate (R10830, EC 3.2.1.31). Catalysed by beta-glucuronidase: 108724803.
